Protein biosynthesis > ribosome biogenesis > large ribosomal subunit (LSU) > LSU processome > pre-60S ribosomal subunit nuclear export > export factor (Bud20)
Saccharum spontaneum, MapMan bin assignment (PLAZA 5.0)

Identifier: 17.1.2.2.2.3
Parent bin: Protein biosynthesis > ribosome biogenesis > large ribosomal subunit (LSU) > LSU processome > pre-60S ribosomal subunit nuclear export

Genes assigned to this bin (4):
Sspon.06G0004640-3C, Sspon.06G0004640-4D, Sspon.06G0004640-2B, Sspon.06G0004640-1A
